Redox homeostasis > tocopherol biosynthesis > homogentisate phytyltransferase (VTE2/HPT)
Elaeis guineensis, MapMan bin assignment (PLAZA 5.0)

Identifier: 10.6.3
Parent bin: Redox homeostasis > tocopherol biosynthesis

Genes assigned to this bin (2):
- p5.00_sc00004_p0132
- p5.00_sc00020_p0078
